L-cysteine biosynthesis in Marilutibacter maris

Class: Amino-acid biosynthesis. Proteins placed by automatic annotation (unreviewed entries).

Sub-pathway: L-cysteine from L-serine
Step 1 of 2. Genes: C9I47_1408 (A0A2U9TC31)
  succinyl-CoA + L-serine = O-succinyl-L-serine + CoA [RHEA:52820]
Step 2 of 2: cysteine synthase (EC 2.5.1.47). Genes: C9I47_0853 (A0A2U9T6K2)
  O-acetyl-L-serine + hydrogen sulfide = L-cysteine + acetate [RHEA:14829]
